Organism: Chlamydiifrater volucris, genome GCF_902806995.1 (Chlamydiota); 4 of 9 orthologous groups of one pathway present.

- UbiA, 4-hydroxybenzoate polyprenyltransferase (COG0382; EC 2.5.1.39): KJA62_RS01945 (WP_213318356.1, 292 aa)
  an all-trans-polyprenyl diphosphate + 4-hydroxybenzoate = a 4-hydroxy-3-(all-trans-polyprenyl)benzoate + diphosphate
- UbiD, 3-polyprenyl-4-hydroxybenzoate decarboxylase catalytic subunit (COG0043; EC 4.1.1.98): KJA62_RS02245 (WP_213318411.1, 577 aa)
  a 4-hydroxy-3-(all-trans-polyprenyl)benzoate + H(+) = a 2-(all-trans-polyprenyl)phenol + CO2
- UbiX, 3-polyprenyl-4-hydroxybenzoate decarboxylase partner subunit (COG0163; EC 2.5.1.129): KJA62_RS01940 (WP_213318355.1, 196 aa)
  dimethylallyl phosphate + FMNH2 = prenylated FMNH2 + phosphate
- UbiH, 2-polyprenyl-6-methoxyphenol hydroxylase (COG0654; EC 1.14.13.240): KJA62_RS01480 (WP_213318278.1, 504 aa)
  a 2-(all-trans-polyprenyl)phenol + NADPH + O2 + H(+) = a 3-(all-trans-polyprenyl)benzene-1,2-diol + NADP(+) + H2O
Not found in this genome: UbiC (COG3161), AarF (COG0661), UbiG (COG2227), COQ7 (COG2941), COQ4 (COG5031)

Pathway or system: Ubiquinone biosynthesis.
